AGORA2 Eggerthella lenta MR1n12: Phenylalanine metabolism
Organism: Eggerthella lenta MR1n12
12 reactions and 26 genes.

- L-Arogenate + proton => Carbon dioxide + Water + L-phenylalanine in the cytosol. L-Arogenate hydro-lyase (EC 4.2.1.51), encoded by Eggerthella_lenta_MR1n12.CDS.3154 or Eggerthella_lenta_MR1n12.CDS.3154_CDS.
- 2-Oxoglutarate + L-phenylalanine <=> L-glutamate + keto-phenylpyruvate in the cytosol. Phenylalanine Transaminase (EC 2.6.1.1, 2.6.1.42, 2.6.1.5, 2.6.1.57, 2.6.1.58, 2.6.1.9), encoded by (Eggerthella_lenta_MR1n12.CDS.2661 or Eggerthella_lenta_MR1n12.CDS.2661_CDS) or ((Eggerthella_lenta_MR1n12.CDS.1692_CDS or Eggerthella_lenta_MR1n12.CDS.1692) and unknown gene).
- proton + L-phenylalanine => Carbon dioxide + 2-phenylethanamine in the cytosol. L-Phenylalanine Carboxy-Lyase (EC 4.1.1.28, 4.1.1.53), encoded by Eggerthella_lenta_MR1n12.CDS.391_CDS or Eggerthella_lenta_MR1n12.CDS.391.
- D-Erythrose 4-phosphate + Water + Phosphoenolpyruvate => 2-Dehydro-3-deoxy-D-arabino-heptonate 7-phosphate + hydrogenphosphate in the cytosol. 3-deoxy-D-arabino-heptulosonate 7-phosphate synthetase (EC 4.1.2.15), encoded by unknown genes and (Eggerthella_lenta_MR1n12.CDS.2327 or Eggerthella_lenta_MR1n12.CDS.2327_CDS).
- 2-Dehydro-3-deoxy-D-arabino-heptonate 7-phosphate => 3-Dehydroquinate + hydrogenphosphate in the cytosol. 3-dehydroquinate synthase (EC 4.2.3.4), encoded by Eggerthella_lenta_MR1n12.CDS.1303 or Eggerthella_lenta_MR1n12.CDS.1303_CDS.
- 3-Dehydroquinate => 3-Dehydroshikimate + Water in the cytosol. 3-dehydroquinate dehydratase, irreversible (EC 4.2.1.10), encoded by Eggerthella_lenta_MR1n12.CDS.1302_CDS or Eggerthella_lenta_MR1n12.CDS.1302.
- 3-Dehydroshikimate + proton + Nicotinamide adenine dinucleotide phosphate - reduced <=> Nicotinamide adenine dinucleotide phosphate + Shikimate in the cytosol. shikimate dehydrogenase (EC 1.1.1.25), encoded by Eggerthella_lenta_MR1n12.CDS.1306 or Eggerthella_lenta_MR1n12.CDS.1306_CDS.
- ATP + Shikimate => ADP + proton + Shikimate 5-phosphate in the cytosol. shikimate kinase (EC 2.7.1.71), encoded by Eggerthella_lenta_MR1n12.CDS.1304_CDS or Eggerthella_lenta_MR1n12.CDS.2832 or Eggerthella_lenta_MR1n12.CDS.2832_CDS or Eggerthella_lenta_MR1n12.CDS.1304.
- Phosphoenolpyruvate + Shikimate 5-phosphate <=> 5-O-(1-Carboxyvinyl)-3-phosphoshikimate + hydrogenphosphate in the cytosol. 3-phosphoshikimate 1-carboxyvinyltransferase (EC 2.5.1.19), encoded by Eggerthella_lenta_MR1n12.CDS.903_CDS or Eggerthella_lenta_MR1n12.CDS.903.
- 5-O-(1-Carboxyvinyl)-3-phosphoshikimate => chorismate + hydrogenphosphate in the cytosol. chorismate synthase (EC 4.2.3.5), encoded by Eggerthella_lenta_MR1n12.CDS.1305_CDS or Eggerthella_lenta_MR1n12.CDS.1305.
- L-Arogenate + Oxaloacetate <=> L-aspartate + Prephenate in the cytosol. L-arogenate:2-oxoglutarate aminotransferase (EC 2.6.1.57), encoded by Eggerthella_lenta_MR1n12.CDS.2661_CDS or Eggerthella_lenta_MR1n12.CDS.2661.
- proton + Prephenate => Carbon dioxide + Water + keto-phenylpyruvate in the cytosol. prephenate dehydratase (EC 4.2.1.51), encoded by (Eggerthella_lenta_MR1n12.CDS.970_CDS or Eggerthella_lenta_MR1n12.CDS.970) or (Eggerthella_lenta_MR1n12.CDS.3154_CDS or Eggerthella_lenta_MR1n12.CDS.3154).

Genes: Eggerthella_lenta_MR1n12.CDS.3154, Eggerthella_lenta_MR1n12.CDS.3154_CDS, Eggerthella_lenta_MR1n12.CDS.1305_CDS, Eggerthella_lenta_MR1n12.CDS.1305, Eggerthella_lenta_MR1n12.CDS.2327, Eggerthella_lenta_MR1n12.CDS.2327_CDS, Eggerthella_lenta_MR1n12.CDS.1303, Eggerthella_lenta_MR1n12.CDS.1303_CDS, Eggerthella_lenta_MR1n12.CDS.1302_CDS, Eggerthella_lenta_MR1n12.CDS.1302, Eggerthella_lenta_MR1n12.CDS.2661_CDS, Eggerthella_lenta_MR1n12.CDS.2661, Eggerthella_lenta_MR1n12.CDS.1692_CDS, Eggerthella_lenta_MR1n12.CDS.1692, Eggerthella_lenta_MR1n12.CDS.391_CDS, Eggerthella_lenta_MR1n12.CDS.391, Eggerthella_lenta_MR1n12.CDS.970_CDS, Eggerthella_lenta_MR1n12.CDS.970, Eggerthella_lenta_MR1n12.CDS.903_CDS, Eggerthella_lenta_MR1n12.CDS.903, Eggerthella_lenta_MR1n12.CDS.1306, Eggerthella_lenta_MR1n12.CDS.1306_CDS, Eggerthella_lenta_MR1n12.CDS.1304_CDS, Eggerthella_lenta_MR1n12.CDS.2832, Eggerthella_lenta_MR1n12.CDS.2832_CDS, Eggerthella_lenta_MR1n12.CDS.1304